Pathway: Taurine and hypotaurine metabolism - Janibacter indicus
KEGG pathway jte00430
Organism: Janibacter indicus (Prokaryotes > Bacteria > Actinomycetota > Janibacter)
The steps and any description are KEGG's general ones. This genome's genes are matched to them by orthology.
Class: Metabolism > Metabolism of other amino acids

Reactions:
* 2-Oxoglutarate + Taurine => L-Glutamate + Sulfoacetaldehyde. Taurine + 2-Oxoglutarate <=> Sulfoacetaldehyde + L-Glutamate (R01684, EC 2.6.1.55). Catalysed by taurine---2-oxoglutarate transaminase: ASJ30_14960.
* L-Glutamate => 2-Oxoglutarate. L-Glutamate + NAD+ + H2O <=> 2-Oxoglutarate + Ammonia + NADH + H+ (R00243, EC 1.4.1.2). Catalysed by glutamate dehydrogenase: ASJ30_11015.
* Taurine => 5-L-Glutamyl-taurine. (5-L-Glutamyl)-peptide + Taurine <=> Peptide + 5-L-Glutamyl-taurine (R01687, EC 2.3.2.2). Catalysed by gamma-glutamyltranspeptidase / glutathione hydrolase: ASJ30_09900.
